L-methionine biosynthesis via de novo pathway in Aeromicrobium chenweiae

Class: Amino-acid biosynthesis. Proteins placed by automatic annotation (unreviewed entries).

Sub-pathway: L-homoserine from L-aspartate
Step 1 of 3: aspartate kinase (EC 2.7.2.4). Genes: C3E78_01315 (A0A2S0WI03)
  L-aspartate + ATP = 4-phospho-L-aspartate + ADP [RHEA:23776]
Step 2 of 3: aspartate-semialdehyde dehydrogenase (EC 1.2.1.11). Genes: asd (C3E78_01320, A0A2S0WIB0)
  L-aspartate 4-semialdehyde + phosphate + NADP(+) = 4-phospho-L-aspartate + NADPH + H(+) [RHEA:24284]
Step 3 of 3: homoserine dehydrogenase (EC 1.1.1.3). Genes: C3E78_12520 (A0A2S0WNP0)
  L-homoserine + NAD(+) = L-aspartate 4-semialdehyde + NADH + H(+) [RHEA:15757]
  L-homoserine + NADP(+) = L-aspartate 4-semialdehyde + NADPH + H(+) [RHEA:15761]

Sub-pathway: L-methionine from L-homocysteine (MetH route)
Step 1 of 1: methionine synthase (EC 2.1.1.13). Genes: C3E78_09255 (A0A2S0WM03)
  (6S)-5-methyl-5,6,7,8-tetrahydrofolate + L-homocysteine = (6S)-5,6,7,8-tetrahydrofolate + L-methionine [RHEA:11172]

Sub-pathway: O-acetyl-L-homoserine from L-homoserine
Step 1 of 1: homoserine O-acetyltransferase (EC 2.3.1.31). Genes: metXA (C3E78_17540, A0A2S0WRA0)
  L-homoserine + acetyl-CoA = O-acetyl-L-homoserine + CoA [RHEA:13701]
